Wybutosine-tRNA(Phe) biosynthesis in Fonsecaea pedrosoi CBS 271.37

Class: tRNA modification. Proteins placed by automatic annotation (unreviewed entries).

Member: tRNA 4-demethylwyosine synthase (AdoMet-dependent) (EC 4.1.3.44). Genes: Z517_05357 (A0A0D2GUN4)
  N(1)-methylguanosine(37) in tRNA(Phe) + pyruvate + S-adenosyl-L-methionine = 4-demethylwyosine(37) in tRNA(Phe) + 5'-deoxyadenosine + L-methionine + CO2 + H2O [RHEA:36347]
Member: tRNA(Phe) (4-demethylwyosine(37)-C(7)) aminocarboxypropyltransferase (EC 2.5.1.114). Genes: Z517_04959 (A0A0D2GLX2)
  4-demethylwyosine(37) in tRNA(Phe) + S-adenosyl-L-methionine = 4-demethyl-7-[(3S)-3-amino-3-carboxypropyl]wyosine(37) in tRNA(Phe) + S-methyl-5'-thioadenosine + H(+) [RHEA:36355]
Member: tRNA(Phe) {7-[3-amino-3-(methoxycarbonyl)propyl]wyosine(37)-N}-methoxycarbonyltransferase (EC 2.3.1.231); tRNA(Phe) [7-(3-amino-3-carboxypropyl)wyosine(37)-O]-methyltransferase (EC 2.1.1.290). Genes: Z517_01807 (A0A0D2E8C8), Z517_08776 (A0A0D2EXL9)
  7-[(3S)-(3-amino-3-methoxycarbonyl)propyl]wyosine(37) in tRNA(Phe) + S-adenosyl-L-methionine + CO2 = wybutosine(37) in tRNA(Phe) + S-adenosyl-L-homocysteine + 2 H(+) [RHEA:37119]
  7-[(3S)-3-amino-3-carboxypropyl]wyosine(37) in tRNA(Phe) + S-adenosyl-L-methionine = 7-[(3S)-(3-amino-3-methoxycarbonyl)propyl]wyosine(37) in tRNA(Phe) + S-adenosyl-L-homocysteine [RHEA:36903]
